PlantSEED subsystem: Phosphatidylethanolamine biosynthesis

Organism: Carica papaya. PlantSEED functional roles with their genes and reactions; genes were assigned by protein similarity to curated Arabidopsis enzymes.

Ethanolamine kinase (EC 2.7.1.82)
  genes: evm.model.supercontig_75.48
  ATP + Aminoethanol <=> ADP + H+ + Phosphoethanolamine
Ethanolamine-phosphate cytidylyltransferase (EC 2.7.7.14)
  genes: evm.model.supercontig_115.43
  CTP + H+ + Phosphoethanolamine <=> PPi + CDPethanolamine
Ethanolaminephosphotransferase (EC 2.7.8.1)
  genes: evm.model.supercontig_1.262
  CDPethanolamine + 1,2-Diacyl-sn-glycerol <=> CMP + H+ + L-1-PHOSPHATIDYL-ETHANOLAMINE
Phosphatidylserine decarboxylase (EC 4.1.1.65)
  genes: evm.model.supercontig_29.178, evm.model.supercontig_2.53, evm.model.supercontig_845.5
  H+ + L-1-PHOSPHATIDYL-SERINE <=> CO2 + L-1-PHOSPHATIDYL-ETHANOLAMINE

Class: Lipids

MetaCyc pathways covered: phosphatidylethanolamine biosynthesis I; phosphatidylethanolamine biosynthesis II